Arginine and proline metabolism in Chryseobacterium aquaticum KCTC 12483
Subsystem of EMBL GEMs Chryseobacterium aquaticum KCTC 12483, a genome-scale metabolic model of Chryseobacterium aquaticum KCTC 12483. It holds 28 reactions and 24 genes.
The model file names no subsystems; reactions are grouped by the subsystem or pathway that their identifiers have in BiGG, VMH, KEGG or MetaCyc, so a group may be only a fragment of its pathway.

1. 4-aminobutyrate transaminase, EC 2.6.1.19
   4-Aminobutanoate + 2-Oxoglutarate => L-Glutamate + Succinic semialdehyde  (cytosol)
   Genes: WP_056014219.1 or WP_056016912.1

2. N-acetylglutamate synthase, EC 2.3.1.1
   Acetyl-CoA + L-Glutamate => N-Acetyl-L-glutamate + Coenzyme A + H+  (cytosol)

3. Acetylglutamate kinase, EC 2.7.2.8
   N-Acetyl-L-glutamate + ATP => N-Acetyl-L-glutamyl 5-phosphate + ADP  (cytosol)
   Genes: WP_056015301.1

4. N-acetyl-g-glutamyl-phosphate reductase, EC 1.2.1.38
   N-Acetyl-L-glutamate 5-semialdehyde + Nicotinamide adenine dinucleotide phosphate + Phosphate <=> N-Acetyl-L-glutamyl 5-phosphate + H+ + Nicotinamide adenine dinucleotide phosphate - reduced  (cytosol)
   Genes: WP_056014927.1

5. Acetylornithine transaminase, EC 2.6.1.11
   N2-Acetyl-L-ornithine + 2-Oxoglutarate <=> N-Acetyl-L-glutamate 5-semialdehyde + L-Glutamate  (cytosol)
   Genes: WP_056012392.1 or WP_056014925.1

6. N-acetylornithine deacetylase
   N-Acetyl-L-glutamate 5-semialdehyde + H2O => Acetate + L-Glutamate 5-semialdehyde  (cytosol)
   Genes: WP_056014920.1

7. L-glutamate 5-semialdehyde dehydratase (spontaneous)
   L-Glutamate 5-semialdehyde => 1-Pyrroline-5-carboxylate + H+ + H2O  (cytosol)
   Genes: none (spontaneous)

8. 1-pyrroline-5-carboxylate dehydrogenase, EC 1.5.1.12
   1-Pyrroline-5-carboxylate + 2 H2O + Nicotinamide adenine dinucleotide => L-Glutamate + H+ + Nicotinamide adenine dinucleotide - reduced  (cytosol)
   Genes: WP_056014658.1 or WP_056017219.1

9. Pyrroline-5-carboxylate reductase, EC 1.5.1.2
   1-Pyrroline-5-carboxylate + 2 H+ + Nicotinamide adenine dinucleotide phosphate - reduced => Nicotinamide adenine dinucleotide phosphate + L-Proline  (cytosol)
   Genes: WP_056012526.1

10. Proline dehydrogenase, EC 1.5.99.8
   Flavin adenine dinucleotide oxidized + L-Proline => 1-Pyrroline-5-carboxylate + Flavin adenine dinucleotide reduced + H+  (cytosol)
   Genes: WP_056014658.1

11. Gamma-hydroxybutyrate dehydrogenase (NADH), EC 1.1.1.61
   H+ + Nicotinamide adenine dinucleotide - reduced + Succinic semialdehyde <=> Gamma-hydroxybutyrate + Nicotinamide adenine dinucleotide  (cytosol)
   Genes: WP_056013007.1

12. Succinate-semialdehyde dehydrogenase (NAD), EC 1.2.1.24
   H2O + Nicotinamide adenine dinucleotide + Succinic semialdehyde => 2 H+ + Nicotinamide adenine dinucleotide - reduced + Succinate  (cytosol)
   Genes: WP_056013286.1

13. Succinate-semialdehyde dehydrogenase (NADP), EC 1.2.1.79
   H2O + Nicotinamide adenine dinucleotide phosphate + Succinic semialdehyde => 2 H+ + Nicotinamide adenine dinucleotide phosphate - reduced + Succinate  (cytosol)
   Genes: WP_056013286.1

14. Acetylornithine deacetylase, EC 3.5.1.16
   N2-Acetyl-L-ornithine + H2O => Acetate + Ornithine  (cytosol)
   Genes: WP_056014920.1

15. Ornithine carbamoyltransferase, EC 2.1.3.3
   Carbamoyl phosphate + Ornithine <=> L-Citrulline + H+ + Phosphate  (cytosol)
   Genes: WP_056014922.1

16. Argininosuccinate synthase, EC 6.3.4.5
   L-Aspartate + ATP + L-Citrulline => AMP + N(omega)-(L-Arginino)succinate + H+ + Diphosphate  (cytosol)
   Genes: WP_056014918.1 or WP_056014929.1

17. Argininosuccinate lyase, EC 4.3.2.1
   N(omega)-(L-Arginino)succinate <=> L-Arginine + Fumarate  (cytosol)
   Genes: WP_056014918.1

18. Arginine decarboxylase, EC 4.1.1.19
   L-Arginine + H+ => Agmatine + CO2  (cytosol)
   Genes: WP_050379504.1

19. Agmatinase, EC 3.5.3.11
   Agmatine + H2O => Putrescine + Urea  (cytosol)
   Genes: WP_056010571.1

20. Putrescine Transaminase, EC 2.6.1.82
   2-Oxoglutarate + Putrescine => 4-Aminobutanal + L-Glutamate  (cytosol)

21. Spermidine synthase, EC 2.5.1.16
   S-Adenosylmethioninamine + Putrescine => 5-Methylthioadenosine + H+ + Spermidine  (cytosol)
   Genes: WP_056012192.1

22. Methylthioadenosine nucleosidase, EC 3.2.2.9
   5-Methylthioadenosine + H2O => 5-Methylthio-D-ribose + Adenine  (cytosol)

23. Glutathionylspermidine synthetase, EC 6.3.1.8, 6.3.1.9
   ATP + Reduced glutathione + Spermidine => ADP + Glutathionylspermidine + H+ + Phosphate  (cytosol)
   Genes: WP_056011664.1

24. Glutathionylspermidine amidase, EC 3.5.1.-, 3.5.1.78
   Glutathionylspermidine + H2O => Reduced glutathione + Spermidine  (cytosol)
   Genes: WP_056011664.1

25. Ornithine transaminase, EC 2.6.1.13
   2-Oxoglutarate + Ornithine => L-Glutamate + L-Glutamate 5-semialdehyde  (cytosol)
   Genes: WP_056012392.1

26. Adenosylmethionine decarboxylase, EC 4.1.1.50
   S-Adenosyl-L-methionine + H+ => S-Adenosylmethioninamine + CO2  (cytosol)
   Genes: WP_056012184.1

27. Aminopeptidase (pro-gly)
   H2O + L-Prolinylglycine => Glycine + L-Proline  (cytosol)
   Genes: WP_056014773.1 or WP_056016764.1

28. Carbamoyl-phosphate synthase (glutamine-hydrolysing), EC 6.3.5.5
   2 ATP + L-Glutamine + H2O + Bicarbonate => 2 ADP + Carbamoyl phosphate + L-Glutamate + 2 H+ + Phosphate  (cytosol)
   Genes: WP_056014912.1 and WP_056014914.1

Genes: WP_056014219.1, WP_056016912.1, WP_056015301.1, WP_056014920.1, WP_056012392.1, WP_056014925.1, WP_056012184.1, WP_056010571.1, WP_056014927.1, WP_056014773.1, WP_056016764.1, WP_050379504.1, WP_056014918.1, WP_056014929.1, WP_056014912.1, WP_056014914.1, WP_056013007.1, WP_056011664.1, WP_056014922.1, WP_056014658.1, WP_056017219.1, WP_056012526.1, WP_056012192.1, WP_056013286.1